AGORA2 Providencia alcalifaciens Dmel2: Fructose and mannose metabolism
Organism: Providencia alcalifaciens Dmel2
14 reactions and 28 genes.
Reactions are grouped by the subsystem they have in other AGORA2 strains.

- D-Allose + ATP ⇌ ADP + D-Allose 6-phosphate + H+ in the cytoplasm. ATP:D-allose 6-phosphotransferase, encoded by WP_006663253.1.
- 2-(alpha-D-Mannosyl)-3-phosphoglycerate + H2O ⇌ H+ + 2(alpha-D-Mannosyl)-D-glycerate + phosphate in the cytoplasm. alpha-D-mannosyl-3-phosphoglycerate phosphohydrolase, encoded by CO695_RS18320 [WP_006662294.1].
- ATP + Erythritol ⇌ ADP + D-Erythritol 4-phosphate in the cytoplasm. ATP:erythritol 4-phosphotransferase, encoded by WP_006661080.1 or OO9_RS00635 or OO9_RS16755 or WP_006663187.1.
- beta-D-fructofuranose 2,6-bisphosphate(4-) + H2O → D-Fructose 6-phosphate + phosphate in the cytoplasm. Fructose-2, 6-Bisphosphate 2-Phosphatase (EC 3.1.3.46), encoded by OO9_RS00670 or OO9_RS03445.
- ADP + D-Fructose 6-phosphate ⇌ AMP + D-Fructose 1,6-bisphosphate + H+ in the cytoplasm. ADP:D-fructose-6-phosphate 1-phosphotransferase, encoded by OO9_RS17745 or OO9_RS17460 or WP_006663273.1 or rbsK [WP_006663306.1].
- D-Mannose 6-phosphate ⇌ D-Fructose 6-phosphate in the cytoplasm. Mannose-6-Phosphate Isomerase (EC 5.3.1.8), encoded by OO9_RS05205 or manA [WP_006659783.1].
- ATP + L-fucose → ADP + L-Fucose 1-phosphate + H+ in the cytoplasm. Fucokinase (EC 2.7.1.52), encoded by fruK [WP_006660785.1] or OO9_RS03280.
- ATP + D-Mannose → ADP + H+ + D-Mannose 6-phosphate in the cytoplasm. Hexokinase (D-Mannose:ATP) (EC 2.7.1.1, 2.7.1.7), no gene assigned.
- H2O + NAD+ + Salicylaldehyde ⇌ 2 H+ + NADH + Salicylic acid, o-Hydroxybenzoic acid in the cytoplasm. salicylaldehyde:NAD+ oxidoreductase, encoded by OO9_RS17235 or CO695_RS11655 [WP_006660258.1] or asd [WP_006660620.1].
- D-glucose ⇌ D-Fructose in the cytoplasm. xylose isomerase (EC 5.3.1.5), encoded by WP_006663384.1 or OO9_RS18225.
- ATP + D-Fructose → ADP + D-Fructose 6-phosphate + H+ in the cytoplasm. Hexokinase (D-Fructose:ATP) (EC 2.7.1.1, 2.7.1.4), encoded by WP_006662804.1 or OO9_RS11530.
- ATP + D-Fructose → ADP + D-Fructose 1-phosphate + H+ in the cytoplasm. Ketohexokinase (EC 2.7.1.3), encoded by OO9_RS19015.
- D-Fructose 1-phosphate ⇌ Dihydroxyacetone phosphate + D-Glyceraldehyde in the cytoplasm. D-Fructose 1-Phosphate D-Glyceraldehyde-3-Phosphate-Lyase (EC 4.1.2.13), encoded by OO9_RS12925.
- ATP + D-Glyceraldehyde → ADP + Glyceraldehyde 3-phosphate + H+ in the cytoplasm. Triokinase (EC 2.7.1.28), encoded by OO9_RS11975 or OO9_RS01840 or OO9_RS01845.

Genes: WP_006663253.1, OO9_RS17745, OO9_RS17460, WP_006663273.1, rbsK, CO695_RS18320, WP_006661080.1, OO9_RS00635, OO9_RS16755, WP_006663187.1, OO9_RS12925, OO9_RS00670, OO9_RS03445, fruK, OO9_RS03280, WP_006662804.1, OO9_RS11530, OO9_RS19015, OO9_RS05205, manA, OO9_RS17235, CO695_RS11655, asd, OO9_RS11975, OO9_RS01840, OO9_RS01845, WP_006663384.1, OO9_RS18225